icosapentaenoate biosynthesis V (8-desaturase, lower eukaryotes) in Ectocarpus fasciculatus
Subsystem of 16bestgem Ectocarpus fasciculatus MALE, a genome-scale metabolic model of Ectocarpus fasciculatus. It holds 4 reactions and 14 genes.

1. RXN-13441
   malonyl-CoA + α-linolenoyl-CoA + H+ => (11Z,14Z,17Z)-3-oxoicosatrienoyl-CoA + CoA + CO2  (cytosol)
   Genes: (E_fasciculatus_M_contig135_3031_1) or (E_fasciculatus_M_contig202_6720_1) or (E_fasciculatus_M_contig118_1911_1) or (E_fasciculatus_M_contig5_14014_1) or (E_fasciculatus_M_contig16_4537_1) or (E_fasciculatus_M_contig58_15106_1) or (E_fasciculatus_M_contig17_4941_1)

2. RXN-12994
   (11Z,14Z,17Z)-3-oxoicosatrienoyl-CoA + NAD(P)H + H+ => (3R,11Z,14Z,17Z)-3-hydroxyicosatrienoyl-CoA + NAD(P)+  (cytosol)
   Genes: (E_fasciculatus_M_contig131_2858_1) or (E_fasciculatus_M_contig3_9810_1)

3. RXN-13001
   (3R,11Z,14Z,17Z)-3-hydroxyicosatrienoyl-CoA => (2E,11Z,14Z,17Z)-icosatetraenoyl-CoA + H2O  (cytosol)
   Genes: (E_fasciculatus_M_contig42_12891_1) or (E_fasciculatus_M_contig81_17863_1 and E_fasciculatus_M_contig81_17865_1)

4. RXN-12997
   (2E,11Z,14Z,17Z)-icosatetraenoyl-CoA + NADH + H+ => (11Z,14Z,17Z)-icosatrienoyl-CoA + NAD+  (cytosol)
   Genes: (E_fasciculatus_M_contig1_402_1) or (E_fasciculatus_M_contig6_15274_1)